A KEGG organism pathway
Organism: Aeromonas jandaei (Prokaryotes > Bacteria > other Gammaproteobacteria > Aeromonas)
The steps and any description are KEGG's general ones. This genome's genes are matched to them by orthology.
Only part of this genome's gene assignments is listed here.

[Reactions]
L-Arginine <=> D-Arginine (R00567, EC 5.1.1.10). Catalysed by amino-acid racemase: I6H43_14575; amino-acid racemase: alr (I6H43_18725).
L-Alanine <=> D-Alanine (R00401, EC 5.1.1.1). Catalysed by alanine racemase: alr (I6H43_15350).
D-Alanine => D-Alanyl-D-alanine. ATP + 2 D-Alanine <=> ADP + Orthophosphate + D-Alanyl-D-alanine (R01150, EC 6.3.2.4). Catalysed by D-alanine-D-alanine ligase: I6H43_20190.
L-Glutamine <=> D-Glutamine (R00579, EC 5.1.1.10). Catalysed by amino-acid racemase: I6H43_14575; amino-acid racemase: alr.
D-Glutamine => D-Glutamate. D-Glutamine + H2O <=> D-Glutamate + Ammonia (R01579, EC 3.5.1.2). Catalysed by glutaminase: glsB (I6H43_15595).
D-Glutamate => UDP-N-acetylmuramoyl-L-alanyl-D-glutamate. ATP + UDP-N-acetylmuramoyl-L-alanine + D-Glutamate <=> ADP + Orthophosphate + UDP-N-acetylmuramoyl-L-alanyl-D-glutamate (R02783, EC 6.3.2.9). Catalysed by UDP-N-acetylmuramoylalanine--D-glutamate ligase: I6H43_12705.
L-Glutamate <=> D-Glutamate (R00260, EC 5.1.1.3). Catalysed by glutamate racemase: I6H43_10980.
L-Serine <=> D-Serine (R00589, EC 5.1.1.10). Catalysed by amino-acid racemase: I6H43_14575; amino-acid racemase: alr.
D-Serine <=> Pyruvate. D-Serine <=> Pyruvate + Ammonia (R00221, EC 4.3.1.18). Catalysed by D-serine dehydratase: I6H43_18605.
L-Ornithine <=> D-Ornithine (R00672, EC 5.1.1.10). Catalysed by amino-acid racemase: I6H43_14575; amino-acid racemase: alr.
D-Phenylalanine => Phenylpyruvate. D-Phenylalanine + H2O + Quinone <=> Phenylpyruvate + Ammonia + Hydroquinone (R01374, EC 1.4.5.1). Catalysed by D-amino-acid dehydrogenase: I6H43_20695.
L-Cysteine <=> D-Cysteine (R00903, EC 5.1.1.10). Catalysed by amino-acid racemase: I6H43_14575; amino-acid racemase: alr.
LL-2,6-Diaminoheptanedioate <=> meso-2,6-Diaminoheptanedioate (R02735, EC 5.1.1.7). Catalysed by diaminopimelate epimerase: dapF (I6H43_12200).
meso-2,6-Diaminoheptanedioate => L-Lysine. meso-2,6-Diaminoheptanedioate <=> L-Lysine + CO2 (R00451, EC 4.1.1.20). Catalysed by diaminopimelate decarboxylase: lysA (I6H43_12195).
L-Lysine <=> D-Lysine (R00460, EC 5.1.1.10). Catalysed by amino-acid racemase: I6H43_14575; amino-acid racemase: alr.

Name of this pathway: D-Amino acid metabolism - Aeromonas jandaei
KEGG pathway ajd00470
Class: Metabolism > Metabolism of other amino acids
